One subsystem of EMBL GEMs Desulfocapsa sulfexigens DSM 10523, a genome-scale metabolic model of Desulfocapsa sulfexigens DSM 10523: 42 reactions and 45 genes.
The model file names no subsystems; reactions are grouped by the subsystem or pathway that their identifiers have in BiGG, VMH, KEGG or MetaCyc, so a group may be only a fragment of its pathway.

reaction | equation | compartment | EC | gene rule | PMID
2 Phosphoglycolate transport inout via proton symport | H+ [extracellular space] + 2-Phosphoglycolate [extracellular space] <-> 2-Phosphoglycolate [cytosol] + H+ [cytosol] | several | - | - | -
5 Methylthio D ribose transport inout via proton symport | 5-Methylthio-D-ribose [extracellular space] + H+ [extracellular space] <-> 5-Methylthio-D-ribose [cytosol] + H+ [cytosol] | several | - | - | -
L-alanine transport via ABC system | ATP [cytosol] + H2O [cytosol] + L-Alanine [extracellular space] -> ADP [cytosol] + L-Alanine [cytosol] + H+ [cytosol] + Phosphate [cytosol] | several | - | WP_015405451.1 and WP_015405452.1 and WP_015405453.1 and WP_015405454.1 and WP_041917100.1 | -
Calcium efflux  via ABC system | ATP [cytosol] + Calcium [cytosol] + H2O [cytosol] -> ADP [cytosol] + H+ [cytosol] + Phosphate [cytosol] + Calcium [extracellular space] | several | 3.6.3, 3.6.3.8 | WP_015403080.1 | -
Cadminum transport out via antiport | Cadmium [cytosol] + H+ [extracellular space] + Potassium [extracellular space] -> H+ [cytosol] + Potassium [cytosol] + Cadmium [extracellular space] | several | - | - | -
Choline sulfate transport in via ABC system | ATP [cytosol] + H2O [cytosol] + Choline sulfate [extracellular space] -> ADP [cytosol] + H+ [cytosol] + Phosphate [cytosol] + Choline sulfate [cytosol] | several | - | - | -
Cobalt (Co+2) transport via diffusion (extracellular to cytoplasm) | Co2+ [cytosol] <-> Co2+ [extracellular space] | several | - | WP_015404619.1 | -
Copper export via ATPase | ATP [cytosol] + Cu2+ [cytosol] + H2O [cytosol] -> ADP [cytosol] + H+ [cytosol] + Phosphate [cytosol] + Cu2+ [extracellular space] | several | 3.6.3.4 | WP_015404511.1 | -
Dodecanoate transport via proton symport | Dodecanoate (n-C12:0) [periplasm] + H+ [periplasm] -> Dodecanoate (n-C12:0) [cytosol] + H+ [cytosol] | several | - | - | -
Iron (II) transport via ABC system | ATP [cytosol] + H2O [cytosol] + Fe2+ [extracellular space] -> ADP [cytosol] + Fe2+ [cytosol] + H+ [cytosol] + Phosphate [cytosol] | several | - | WP_015404899.1 or WP_041917132.1 or (WP_015404899.1 and WP_015404902.1) | -
Iron  III  dicitrate transport via ABC system | ATP [cytosol] + H2O [cytosol] + 2 Citrate [extracellular space] + Fe3+ [extracellular space] -> ADP [cytosol] + 2 Citrate [cytosol] + Fe3+ [cytosol] + H+ [cytosol] + Phosphate [cytosol] | several | - | WP_015404967.1 and WP_015404968.1 and WP_015404969.1 | -
Galactitol transport via PEP:Pyr PTS | Phosphoenolpyruvate [cytosol] + Galactitol [extracellular space] -> Galactitol 1-phosphate [cytosol] + Pyruvate [cytosol] | several | - | - | -
D-galacturonate transport via proton symport, reversible | D-Galacturonate [extracellular space] + H+ [extracellular space] <-> D-Galacturonate [cytosol] + H+ [cytosol] | several | - | WP_083907343.1 | -
D-glucuronate transport via proton symport, reversible | D-Glucuronate [extracellular space] + H+ [extracellular space] <-> D-Glucuronate [cytosol] + H+ [cytosol] | several | - | WP_083907343.1 | -
L-glutamine transport via ABC system | ATP [cytosol] + H2O [cytosol] + L-Glutamine [extracellular space] -> ADP [cytosol] + L-Glutamine [cytosol] + H+ [cytosol] + Phosphate [cytosol] | several | 3.6.3.21 | WP_015402479.1 and WP_015403055.1 and WP_015403340.1 | -
L-glutamate transport via ABC system | ATP [cytosol] + H2O [cytosol] + L-Glutamate [extracellular space] -> ADP [cytosol] + L-Glutamate [cytosol] + H+ [cytosol] + Phosphate [cytosol] | several | 3.6.3.21 | WP_015403339.1 and WP_015403340.1 | -
Glycine transport via ABC system | ATP [cytosol] + H2O [cytosol] + Glycine [periplasm] -> ADP [cytosol] + Glycine [cytosol] + H+ [cytosol] + Phosphate [cytosol] | several | - | WP_015403763.1 and WP_015403764.1 and WP_015403765.1 and WP_015403766.1 | -
Glycine betaine transport via proton symport, reversible | Glycine betaine [extracellular space] + H+ [extracellular space] <-> Glycine betaine [cytosol] + H+ [cytosol] | several | - | - | -
Ydroxyphenylacetate transport in via proton symporter | H+ [extracellular space] + 4-Hydroxyphenylacetate [extracellular space] <-> H+ [cytosol] + 4-Hydroxyphenylacetate [cytosol] | several | - | - | -
Indoleacetaldehyde transport  extracellular | Indole 3 acetaldehyde [cytosol] <-> Indole 3 acetaldehyde [extracellular space] | several | - | - | -
L-isoleucine transport via ABC system | ATP [cytosol] + H2O [cytosol] + L-Isoleucine [extracellular space] -> ADP [cytosol] + H+ [cytosol] + L-Isoleucine [cytosol] + Phosphate [cytosol] | several | - | WP_015405451.1 and WP_015405452.1 and WP_015405453.1 and WP_015405454.1 and WP_041917100.1 | -
Inositol transport in via proton symport | H+ [extracellular space] + Myo-Inositol [extracellular space] <-> H+ [cytosol] + Myo-Inositol [cytosol] | several | - | - | -
Potassium transport via uniport (facilitated diffusion) | Potassium [extracellular space] -> Potassium [cytosol] | several | - | WP_015403238.1 and WP_015403239.1 | -
L-leucine transport via ABC system | ATP [cytosol] + H2O [cytosol] + L-Leucine [extracellular space] -> ADP [cytosol] + H+ [cytosol] + L-Leucine [cytosol] + Phosphate [cytosol] | several | - | WP_015405451.1 and WP_015405452.1 and WP_015405453.1 and WP_015405454.1 and WP_041917100.1 | -
Maltose transport via ABC system | ATP [cytosol] + H2O [cytosol] + Maltose [extracellular space] -> ADP [cytosol] + H+ [cytosol] + Maltose [cytosol] + Phosphate [cytosol] | several | 3.6.3.19 | - | -
Magnesium transport in/out via permease (no H+) | Magnesium [extracellular space] -> Magnesium [cytosol] | several | - | WP_015404619.1 or WP_015405343.1 | -
Manganese transport via ABC system | ATP [cytosol] + H2O [cytosol] + Mn2+ [extracellular space] -> ADP [cytosol] + H+ [cytosol] + Mn2+ [cytosol] + Phosphate [cytosol] | several | 3.6.3.35 | WP_015403302.1 and WP_015404093.1 and WP_015404094.1 | -
Ammonia ireversible transport (periplasm) | H+ [periplasm] + Ammonium [periplasm] -> H+ [cytosol] + Ammonium [cytosol] | several | - | WP_083907153.1 | -
Octadecanoate transport via proton symport | H+ [periplasm] + Octadecanoate (n-C18:0) [periplasm] -> H+ [cytosol] + Octadecanoate (n-C18:0) [cytosol] | several | - | - | -
Octadecenoate transport via proton symport | H+ [periplasm] + Octadecenoate (n-C18:1) [periplasm] -> H+ [cytosol] + Octadecenoate (n-C18:1) [cytosol] | several | - | - | -
PACt2r | H+ [extracellular space] + Phenylacetic acid [extracellular space] <-> H+ [cytosol] + Phenylacetic acid [cytosol] | several | - | - | -
Phosphate transport via ABC system | ATP [cytosol] + H2O [cytosol] + Phosphate [extracellular space] -> ADP [cytosol] + H+ [cytosol] + 2 Phosphate [cytosol] | several | 3.6.3.27 | WP_015403281.1 or WP_041916656.1 or (WP_015403157.1 and WP_015403158.1 and WP_015403159.1 and WP_015403281.1) or (WP_015403282.1 and WP_015403283.1 and WP_015403284.1 and WP_041916656.1) | -
Phosphate transport in/out via three Na+ symporter | 3 Sodium [extracellular space] + Phosphate [extracellular space] -> 3 Sodium [cytosol] + Phosphate [cytosol] | several | - | WP_083907170.1 | -
L-proline transport via ABC system | ATP [cytosol] + H2O [cytosol] + L-Proline [extracellular space] -> ADP [cytosol] + H+ [cytosol] + Phosphate [cytosol] + L-Proline [cytosol] | several | - | WP_015404392.1 and WP_015404393.1 and WP_015404394.1 | -
Raffinose transport in via proton symport | H+ [extracellular space] + Raffinose [extracellular space] -> H+ [cytosol] + Raffinose [cytosol] | several | - | - | -
Sulfate transport in via proton symport | H+ [extracellular space] + Sulfate [extracellular space] -> H+ [cytosol] + Sulfate [cytosol] | several | - | WP_052326999.1 | -
Sulfur diffusion | Sulfur [extracellular space] <-> Sulfur [cytosol] | several | - | none (spontaneous) | -
Thymine transport inout via proton symport | H+ [extracellular space] + Thymine [extracellular space] <-> H+ [cytosol] + Thymine [cytosol] | several | - | - | -
Uracil transport in via proton symport | H+ [extracellular space] + Uracil [extracellular space] -> H+ [cytosol] + Uracil [cytosol] | several | - | WP_015405528.1 | -
L-valine transport via ABC system | ATP [cytosol] + H2O [cytosol] + L-Valine [extracellular space] -> ADP [cytosol] + H+ [cytosol] + Phosphate [cytosol] + L-Valine [cytosol] | several | - | WP_015405451.1 and WP_015405452.1 and WP_015405453.1 and WP_015405454.1 and WP_041917100.1 | -
Xanthine transport in via proton symport | H+ [extracellular space] + Xanthine [extracellular space] -> H+ [cytosol] + Xanthine [cytosol] | several | - | WP_015403567.1 | -
Zinc transport via ABC system | ATP [cytosol] + H2O [cytosol] + Zinc [extracellular space] -> ADP [cytosol] + H+ [cytosol] + Phosphate [cytosol] + Zinc [cytosol] | several | 3.6.3.5 | WP_015403302.1 and WP_015404093.1 and WP_015404094.1 | -

Subsystem: Transport